Pyrroloquinoline quinone biosynthesis in Streptomyces montanus

Class: Cofactor biosynthesis. Proteins placed by automatic annotation (unreviewed entries).

Member: pyrroloquinoline-quinone synthase (EC 1.3.3.11). Genes: pqqC (FE633_01745, A0A5R9G4A1)
  6-(2-amino-2-carboxyethyl)-7,8-dioxo-1,2,3,4,7,8-hexahydroquinoline-2,4-dicarboxylate + 3 O2 = pyrroloquinoline quinone + 2 H2O2 + 2 H2O + H(+) [RHEA:10692]
Member: PqqA peptide cyclase (EC 1.21.98.4). Genes: pqqE (FE633_01735, A0A5R9FUF8)
  [PQQ precursor protein] + S-adenosyl-L-methionine = E-Y cross-linked-[PQQ precursor protein] + 5'-deoxyadenosine + L-methionine + H(+) [RHEA:56836]
Other members. Genes: pqqA (FE633_01755, A0A5R9G0B1), pqqD (FE633_01740, A0A5R9G4M0), pqqB (FE633_01750, A0A5R9G8B5)
